Organism: Pantoea vagans. Proteins placed by automatic annotation (unreviewed entries).

Sub-pathway: 5-phospho-alpha-D-ribose 1-diphosphate from D-ribose 5-phosphate (route I)
Step 1 of 1: ribose-phosphate diphosphokinase (EC 2.7.6.1). Genes: prs (LK04_07185, A0A0U3BTG1)
  D-ribose 5-phosphate + ATP = 5-phospho-alpha-D-ribose 1-diphosphate + AMP + H(+) [RHEA:15609]

Sub-pathway: 5-phospho-alpha-D-ribose 1-diphosphate from D-ribose 5-phosphate (route II)
Step 3 of 3: ribose 1,5-bisphosphate phosphokinase (EC 2.7.4.23). Genes: phnN (LK04_06665, A0A0U3T219)
  alpha-D-ribose 1,5-bisphosphate + ATP = 5-phospho-alpha-D-ribose 1-diphosphate + ADP [RHEA:20109]

Not placed at a step:
Member: phosphopentomutase (EC 5.4.2.7). Genes: deoB (LK04_02265, A0A0U3SZU2)
  2-deoxy-alpha-D-ribose 1-phosphate = 2-deoxy-D-ribose 5-phosphate [RHEA:27658]
  alpha-D-ribose 1-phosphate = D-ribose 5-phosphate [RHEA:18793]

Pathway: 5-phospho-alpha-D-ribose 1-diphosphate biosynthesis (metabolic intermediate biosynthesis) in Pantoea vagans.
